# Chromatin organisation > DNA methylation > RNA-directed DNA methylation (RdDM) pathway > methyl-DNA-binding factor (SUVH2/9)

Organism: Davidia involucrata
Source: MapMan bin assignment (PLAZA 5.0)

Genes assigned to this bin (2):
- Dinv27125
- Dinv29791

Identifier: 12.5.1.1
Parent bin: Chromatin organisation > DNA methylation > RNA-directed DNA methylation (RdDM) pathway
